Organism: Methanoplanus endosymbiosus DSM 3599, genome GCF_024662215.1 (Euryarchaeota); 8 of 46 orthologous groups of one pathway present.

- Cas3, CRISPR-Cas type I system-associated endonuclease/helicase Cas3 (COG1203): L6E24_RS03095 (WP_257743262.1, 772 aa)
- Cas2, CRISPR/Cas system-associated endoribonuclease Cas2 (COG1343): L6E24_RS03070 (WP_257743257.1, 98 aa)
- Cas4, CRISPR/Cas system-associated exonuclease Cas4, RecB family (COG1468): L6E24_RS03075 (WP_257743258.1, 554 aa), L6E24_RS03890 (WP_257743411.1, 258 aa)
- Cas1, CRISPR-Cas system-associated integrase Cas1 (COG1518): L6E24_RS03075 (WP_257743258.1, 554 aa), L6E24_RS06190 (WP_257743830.1, 311 aa)
- Csa3, CRISPR-associated protein Csa3, CARF domain (COG3415): L6E24_RS01825 (WP_257743034.1, 155 aa), L6E24_RS13945 (WP_257742557.1, 337 aa)
- Cas8g1, CRISPR-Cas system type I-G effector complex large subunit Cas8g1 (COG5944): L6E24_RS03090 (WP_257743261.1, 804 aa)
- Csb1gr7, CRISPR-Cas system type I-G effector complex subunit Csb1, RAMP superfamily Cas7 group (COG5945): L6E24_RS03085 (WP_257743260.1, 343 aa)
- Csb5gr5, CRISPR-Cas system type I-G effector complex subunit Csb5, RAMP superfamily Cas5 group (COG5946): L6E24_RS03080 (WP_257743259.1, 491 aa)
Not found in this genome: Csm5 (COG1332), Cmr4 (COG1336), Csm3 (COG1337), Cas10 (COG1353), Cmr1 (COG1367), Csm2 (COG1421), Csx1 (COG1517), Csm4 (COG1567), Cas6 (COG1583), Cmr6 (COG1604), Cas5 (COG1688), Cmr3 (COG1769), Cas7 (COG1857), Cas3 (COG2254), Cmr5 (COG3337), Cas9 (COG3513), Cas7 (COG3649), Csm6 (COG4006), Cas4 (COG4343), Cas6a (COG5551), Cas10d (COG5930), Cas12a (COG5931), Cas3f (COG5932), Cas5f (COG5933), Cas6e (COG5934), Cas6f (COG5935), Cas7f (COG5936), Cas8a4 (COG5937), Cas8b1 (COG5938), Cas8b2 (COG5939), Cas8b3 (COG5940), Cas8c (COG5941), Cas8e (COG5942), Cas8f (COG5943), Csc1gr5 (COG5947), Csc2gr7 (COG5948), Cse2gr11 (COG5949), Csx10gr5 (COG5950)

Pathway or system: CRISPR-Cas system.
